EMBL GEMs Bacillus koreensis DSM 16467: Glycine and Serine Metabolism
Organism: Bacillus koreensis DSM 16467
9 reactions and 10 genes.
The model file names no subsystems; reactions are grouped by the subsystem or pathway that their identifiers have in BiGG, VMH, KEGG or MetaCyc, so a group may be only a fragment of its pathway.

1. D-serine dehydrogenase (DSERDHr)
   Nicotinamide adenine dinucleotide phosphate + D-Serine <-> 2-Aminomalonate semialdehyde + H+ + Nicotinamide adenine dinucleotide phosphate - reduced  (cytosol)
   Genes: WP_053400617.1

2. L-serine dehydrogenase (LSERDHr), EC 1.1.1.276
   Nicotinamide adenine dinucleotide phosphate + L-Serine <-> 2-Aminomalonate semialdehyde + H+ + Nicotinamide adenine dinucleotide phosphate - reduced  (cytosol)
   Genes: WP_053400617.1

3. Glycerate kinase (GLYCK2), EC 2.7.1.31
   ATP + (R)-Glycerate -> D-Glycerate 2-phosphate + ADP + H+  (cytosol)
   Genes: WP_053403824.1

4. Phosphoglycerate dehydrogenase (PGCD), EC 1.1.1.95
   3-Phospho-D-glycerate + Nicotinamide adenine dinucleotide -> 3-Phosphohydroxypyruvate + H+ + Nicotinamide adenine dinucleotide - reduced  (cytosol)
   Genes: WP_053400173.1 or WP_053402273.1

5. Phosphoserine transaminase (PSERT), EC 2.6.1.52
   3-Phosphohydroxypyruvate + L-Glutamate -> 2-Oxoglutarate + O-Phospho-L-serine  (cytosol)
   Genes: WP_053399361.1

6. Phosphoserine phosphatase (L-serine) (PSP_L), EC 3.1.3.3
   H2O + O-Phospho-L-serine -> Phosphate + L-Serine  (cytosol)
   Genes: WP_053403420.1

7. Glycine hydroxymethyltransferase, reversible (GHMT2r), EC 2.1.2.1
   L-Serine + 5,6,7,8-Tetrahydrofolate <-> Glycine + H2O + 5,10-Methylenetetrahydrofolate  (cytosol)
   Genes: WP_053403726.1

8. Glycine C-acetyltransferase (GLYAT), EC 2.3.1.37
   Acetyl-CoA + Glycine <-> L-2-Amino-3-oxobutanoate + Coenzyme A  (cytosol)
   Genes: WP_053402353.1

9. L-serine deaminase (SERD_L), EC 4.3.1.19
   L-Serine -> Ammonium + Pyruvate  (cytosol)
   Genes: WP_053401741.1 and WP_053401783.1

Genes: WP_053400617.1, WP_053403726.1, WP_053402353.1, WP_053403824.1, WP_053400173.1, WP_053402273.1, WP_053399361.1, WP_053403420.1, WP_053401741.1, WP_053401783.1